Organism: Hordeum vulgare
Source: MapMan bin assignment (PLAZA 5.0)

Genes assigned to this bin (1):
- Horvu_MOREX_3H01G078400

MapMan bin: Carbohydrate metabolism > sucrose metabolism > biosynthesis > cytosolic triose-phosphate isomerase
Identifier: 3.1.2.1
Parent bin: Carbohydrate metabolism > sucrose metabolism > biosynthesis
